A KEGG organism pathway
Organism: Talpa occidentalis (Iberian mole) (Eukaryotes > Animals > Mammals > Eulipotyphla)
Derived from the reference map by orthology, which does not show that the pathway is active here.

Interactions and regulation (reference wiring, genes placed by orthology):
LAMA1/LAMA2 binds DAG1.
DAG1 binds DAG1.
DAG1 binds DMD (missing interaction).
DAG1 binds the complex of SGCD + SGCG/SGCZ + SGCB + SGCA/SGCE.
DMD binds ACTG1/ACTB (missing interaction).
119251395 [MHC2] group (119251395 [MHC2], 119252077 [MHC2], 119252079 [MHC2], 119252300 [MHC2], 119252301 [MHC2], 119252303 [MHC2], 119252305 [MHC2], 119252306 [MHC2], 119252307 [MHC2], 119252309 [MHC2], 119252310 [MHC2], 119252317 [MHC2], 119252318 [MHC2], 119252320 [MHC2], 119252323 [MHC2], 119252326 [MHC2], 119253063 [MHC2], 119253072 [MHC2], 119253280 [MHC2], 119253282 [MHC2]) activates 119238019 [TRAV].
CD55 indirectly activates FYN and ABL1/ABL2.
FYN activates CAV1 by phosphorylation.
ABL1/ABL2 activates RAC1/RAC2/RAC3.
SSPN binds the complex of SGCD + SGCG/SGCZ + SGCB + SGCA/SGCE.
CAV3 binds NOS1.
NOS1 binds the complex of SNTA1/SNTB1/SNTB2 + DTNA + DMD.
CD40LG activates CD40.
119233314 [MHC1] group (119233314 [MHC1], 119236634 [MHC1], 119242843 [MHC1], 119242845 [MHC1], 119243231 [MHC1], 119243833 [MHC1], 119248584 [MHC1], 119251067 [MHC1], 119251071 [MHC1], 119251072 [MHC1], 119251075 [MHC1], 119251077 [MHC1], 119251117 [MHC1], 119251138 [MHC1], 119251165 [MHC1], 119251167 [MHC1], 119251183 [MHC1], 119251189 [MHC1], 119251196 [MHC1], 119251199 [MHC1], 119251208 [MHC1], 119251212 [MHC1], 119251215 [MHC1], 119251229 [MHC1], 119251240 [MHC1], 119251268 [MHC1], 119251270 [MHC1], 119251277 [MHC1], 119251278 [MHC1], 119251289 [MHC1], 119251297 [MHC1], 119251301 [MHC1], 119251308 [MHC1], 119251309 [MHC1], 119251319 [MHC1], 119251322 [MHC1], 119251332 [MHC1], 119251343 [MHC1], 119251946 [MHC1], 119251966 [MHC1], 119251970 [MHC1], 119251974 [MHC1], 119251982 [MHC1], 119251983 [MHC1], 119251986 [MHC1], 119251987 [MHC1], 119251994 [MHC1], 119251995 [MHC1], 119251996 [MHC1], 119251998 [MHC1], 119252000 [MHC1], 119252001 [MHC1], 119252003 [MHC1], 119252004 [MHC1], 119252005 [MHC1], 119252018 [MHC1], 119252020 [MHC1], 119252022 [MHC1], 119252031 [MHC1], 119252033 [MHC1], 119252034 [MHC1], 119252037 [MHC1], 119252039 [MHC1], 119252040 [MHC1], 119252045 [MHC1], 119252048 [MHC1], 119252056 [MHC1], 119252057 [MHC1], 119252059 [MHC1], 119252060 [MHC1], 119252067 [MHC1], 119252069 [MHC1], 119252072 [MHC1], 119252075 [MHC1], 119252076 [MHC1], 119252098 [MHC1], 119252138 [MHC1], 119252140 [MHC1], 119252145 [MHC1], 119252149 [MHC1], 119252151 [MHC1], 119252154 [MHC1], 119252156 [MHC1], 119252157 [MHC1], 119252159 [MHC1], 119252162 [MHC1], 119252164 [MHC1], 119252165 [MHC1], 119252167 [MHC1], 119252170 [MHC1], 119252172 [MHC1], 119252178 [MHC1], 119252180 [MHC1], 119252182 [MHC1], 119252186 [MHC1], 119252187 [MHC1], 119252189 [MHC1], 119252191 [MHC1], 119252311 [MHC1], 119253123 [MHC1], 119253126 [MHC1], 119253172 [MHC1], 119253179 [MHC1], 119253184 [MHC1], 119253185 [MHC1], 119253190 [MHC1], 119253192 [MHC1], 119253199 [MHC1], 119253215 [MHC1], 119253216 [MHC1], 119253231 [MHC1], 119253263 [MHC1], 119253903 [MHC1], 119253926 [MHC1], 119258418 [MHC1], 119258434 [MHC1], 119258435 [MHC1]) activates 119238019 [TRAV].
CD80/CD86 activates CD28.
ICAM1 activates ITGAL/ITGB2/119233334 [ITGAL].
CASP8 activates BID.
BID indirectly activates 119235620 [CYC]/119243508 [CYC]/119255974 [CYC].
119235620 [CYC]/119243508 [CYC]/119255974 [CYC] activates CASP9.
CASP9 activates CASP3.

Genes:
CASP3 (119257947): caspase-3 [K02187; EC 3.4.22.56]
CD40 (119236102): tumor necrosis factor receptor superfamily member 5 [K03160]
CD40LG (119246511): CD40 ligand [K03161]
EIF4G3 (119237137): translation initiation factor 4G [K03260]
EIF4G2 (119254938): translation initiation factor 4G [K03260]
EIF4G1 (119257349): translation initiation factor 4G [K03260]
CD55 (119233829): decay accelerating factor [K04006]
RAC1 (119241672): ras-related C3 botulinum toxin substrate 1 [K04392]
CASP8 (119256101): caspase-8 isoform X1 [K04398; EC 3.4.22.61]
CASP9 (119235667): caspase-9 isoform X1 [K04399; EC 3.4.22.62]
119246910: G1/S-specific cyclin-D1 [K04503]
CCND1 (119249876): G1/S-specific cyclin-D1 [K04503]
BID (119247866): BH3-interacting domain death agonist [K04726]
CD80 (119256815): T-lymphocyte activation antigen CD80 [K05412]
CD86 (119257476): T-lymphocyte activation antigen CD86 isoform X1 [K05413]
LAMA1 (119243181): laminin subunit alpha-1 isoform X1 [K05637]
LAMA2 (119251530): laminin subunit alpha-2 [K05637]
ACTG1 (119230923): actin, cytoplasmic 2 [K05692]
ACTB (119241647): actin, cytoplasmic 1 [K05692]
FYN (119252791): tyrosine-protein kinase Fyn isoform X1 [K05703; EC 2.7.10.2]
119233334: LOW QUALITY PROTEIN: integrin alpha-L-like [K05718]
ITGAL (119241739): integrin alpha-L [K05718]
DAG1 (119260195): dystroglycan 1 [K06265]
CAV1 (119245954): caveolin 1 [K06278]
ITGB2 (119257148): LOW QUALITY PROTEIN: integrin beta-2 [K06464]
CD28 (119256129): T-cell-specific surface glycoprotein CD28 [K06470]
ICAM1 (119240938): intercellular adhesion molecule 1 [K06490]
ABL1 (119232154): tyrosine-protein kinase ABL1 isoform X1 [K06619; EC 2.7.10.2]
119233314: class I histocompatibility antigen, Gogo-OKO alpha chain-like [K06751]
119236634: H-2 class I histocompatibility antigen, Q10 alpha chain-like [K06751]
119242843: class I histocompatibility antigen, Gogo-OKO alpha chain-like isoform X2 [K06751]
119242845: patr class I histocompatibility antigen, A-108 alpha chain-like [K06751]
119243231: patr class I histocompatibility antigen, A-126 alpha chain-like [K06751]
119243833: class I histocompatibility antigen, Gogo-OKO alpha chain-like [K06751]
119248584: patr class I histocompatibility antigen, A-2 alpha chain-like [K06751]
119251067: HLA class I histocompatibility antigen, alpha chain G-like [K06751]
119251071: popy Class I histocompatibility antigen, A-1 alpha chain-like [K06751]
119251072: class I histocompatibility antigen, Gogo-C*0203 alpha chain-like [K06751]
119251075: class I histocompatibility antigen, Gogo-OKO alpha chain-like [K06751]
119251077: popy Class I histocompatibility antigen, A-1 alpha chain-like [K06751]
119251117: patr class I histocompatibility antigen, B-2 alpha chain-like isoform X2 [K06751]
119251138: class I histocompatibility antigen, Gogo-OKO alpha chain-like [K06751]
119251165: patr class I histocompatibility antigen, A-126 alpha chain-like [K06751]
119251167: patr class I histocompatibility antigen, A-126 alpha chain-like [K06751]
119251183: patr class I histocompatibility antigen, A-126 alpha chain-like [K06751]
119251189: HLA class I histocompatibility antigen, A alpha chain-like [K06751]
119251196: class I histocompatibility antigen, Gogo-OKO alpha chain-like [K06751]
119251199: patr class I histocompatibility antigen, A-108 alpha chain-like isoform X1 [K06751]
119251208: popy Class I histocompatibility antigen, A-1 alpha chain-like [K06751]
119251212: patr class I histocompatibility antigen, B-1 alpha chain-like [K06751]
119251215: patr class I histocompatibility antigen, B-1 alpha chain-like isoform X1 [K06751]
119251229: patr class I histocompatibility antigen, A-2 alpha chain-like [K06751]
119251240: patr class I histocompatibility antigen, A-126 alpha chain-like [K06751]
119251268: patr class I histocompatibility antigen, A-2 alpha chain-like [K06751]
119251270: patr class I histocompatibility antigen, A-2 alpha chain-like [K06751]
119251277: patr class I histocompatibility antigen, A-108 alpha chain-like [K06751]
119251278: patr class I histocompatibility antigen, A-108 alpha chain-like [K06751]
119251289: popy Class I histocompatibility antigen, A-1 alpha chain-like [K06751]
119251297: HLA class I histocompatibility antigen, alpha chain G-like [K06751]
119251301: patr class I histocompatibility antigen, A-108 alpha chain-like [K06751]
119251308: class I histocompatibility antigen, Gogo-C*0203 alpha chain-like [K06751]
119251309: patr class I histocompatibility antigen, A-126 alpha chain-like [K06751]
119251319: class I histocompatibility antigen, Gogo-OKO alpha chain-like [K06751]
119251322: patr class I histocompatibility antigen, A-126 alpha chain-like [K06751]
119251332: patr class I histocompatibility antigen, A-2 alpha chain-like [K06751]
119251343: patr class I histocompatibility antigen, A-126 alpha chain-like isoform X1 [K06751]
119251946: class I histocompatibility antigen, Gogo-OKO alpha chain-like [K06751]
119251966: popy Class I histocompatibility antigen, A-1 alpha chain-like [K06751]
119251970: patr class I histocompatibility antigen, A-2 alpha chain-like [K06751]
119251974: class I histocompatibility antigen, Gogo-B*0101 alpha chain-like isoform X1 [K06751]
119251982: patr class I histocompatibility antigen, B-1 alpha chain-like [K06751]
119251983: patr class I histocompatibility antigen, A-2 alpha chain-like isoform X1 [K06751]
119251986: class I histocompatibility antigen, Gogo-C*0202 alpha chain-like isoform X1 [K06751]
119251987: popy Class I histocompatibility antigen, A-1 alpha chain-like [K06751]
119251994: patr class I histocompatibility antigen, A-126 alpha chain-like isoform X1 [K06751]
119251995: patr class I histocompatibility antigen, A-126 alpha chain-like isoform X1 [K06751]
119251996: popy Class I histocompatibility antigen, A-1 alpha chain-like [K06751]
119251998: HLA class I histocompatibility antigen, A alpha chain-like isoform X1 [K06751]
119252000: patr class I histocompatibility antigen, A-108 alpha chain-like isoform X4 [K06751]
119252001: popy Class I histocompatibility antigen, A-1 alpha chain-like [K06751]
119252003: class I histocompatibility antigen, Gogo-OKO alpha chain-like isoform X2 [K06751]
119252004: saoe class I histocompatibility antigen, A alpha chain-like [K06751]
119252005: patr class I histocompatibility antigen, A-108 alpha chain-like [K06751]
119252018: patr class I histocompatibility antigen, A-126 alpha chain-like [K06751]
119252020: HLA class I histocompatibility antigen, A alpha chain-like isoform X1 [K06751]
119252022: class I histocompatibility antigen, Gogo-OKO alpha chain-like isoform X2 [K06751]
119252031: patr class I histocompatibility antigen, A-126 alpha chain-like [K06751]
119252033: class I histocompatibility antigen, Gogo-B*0201 alpha chain-like [K06751]
119252034: class I histocompatibility antigen, Gogo-OKO alpha chain-like isoform X3 [K06751]
119252037: class I histocompatibility antigen, Gogo-B*0201 alpha chain-like [K06751]
119252039: patr class I histocompatibility antigen, A-126 alpha chain-like isoform X1 [K06751]
119252040: patr class I histocompatibility antigen, A-126 alpha chain-like isoform X1 [K06751]
119252045: HLA class I histocompatibility antigen, alpha chain G-like [K06751]
119252048: patr class I histocompatibility antigen, A-108 alpha chain-like isoform X3 [K06751]
119252056: saoe class I histocompatibility antigen, A alpha chain-like [K06751]
119252057: class I histocompatibility antigen, Gogo-B*0201 alpha chain-like isoform X2 [K06751]
119252059: patr class I histocompatibility antigen, A-2 alpha chain-like isoform X2 [K06751]
119252060: patr class I histocompatibility antigen, A-2 alpha chain-like [K06751]
119252067: patr class I histocompatibility antigen, A-2 alpha chain-like isoform X2 [K06751]
119252069: patr class I histocompatibility antigen, A-126 alpha chain-like isoform X2 [K06751]
119252072: patr class I histocompatibility antigen, A-126 alpha chain-like [K06751]
119252075: class I histocompatibility antigen, Gogo-B*0101 alpha chain-like isoform X1 [K06751]
119252076: patr class I histocompatibility antigen, A-2 alpha chain-like [K06751]
119252098: patr class I histocompatibility antigen, A-2 alpha chain-like [K06751]
119252138: HLA class I histocompatibility antigen, B alpha chain-like [K06751]
119252140: HLA class I histocompatibility antigen, alpha chain G-like isoform X1 [K06751]
119252145: HLA class I histocompatibility antigen, B alpha chain-like isoform X2 [K06751]
119252149: patr class I histocompatibility antigen, A-126 alpha chain-like [K06751]
119252151: patr class I histocompatibility antigen, A-126 alpha chain-like [K06751]
119252154: class I histocompatibility antigen, Gogo-C*0202 alpha chain-like [K06751]
119252156: patr class I histocompatibility antigen, A-126 alpha chain-like isoform X1 [K06751]
119252157: popy Class I histocompatibility antigen, A-1 alpha chain-like [K06751]
119252159: class I histocompatibility antigen, Gogo-B*0103 alpha chain-like isoform X1 [K06751]
119252162: patr class I histocompatibility antigen, B-2 alpha chain-like [K06751]
119252164: saoe class I histocompatibility antigen, A alpha chain-like isoform X1 [K06751]
119252165: HLA class I histocompatibility antigen, alpha chain G-like isoform X2 [K06751]
119252167: HLA class I histocompatibility antigen, alpha chain G-like isoform X1 [K06751]
119252170: patr class I histocompatibility antigen, A-126 alpha chain-like isoform X1 [K06751]
119252172: class I histocompatibility antigen, Gogo-B*0201 alpha chain-like isoform X5 [K06751]
119252178: patr class I histocompatibility antigen, A-126 alpha chain-like [K06751]
119252180: patr class I histocompatibility antigen, A-108 alpha chain-like [K06751]
119252182: patr class I histocompatibility antigen, A-126 alpha chain-like [K06751]
119252186: class I histocompatibility antigen, Gogo-OKO alpha chain-like [K06751]
119252187: patr class I histocompatibility antigen, A-126 alpha chain-like [K06751]
119252189: uncharacterized protein LOC119252189 isoform X3 [K06751]
119252191: patr class I histocompatibility antigen, A-126 alpha chain-like isoform X1 [K06751]
119252311: popy Class I histocompatibility antigen, A-1 alpha chain-like [K06751]
119253123: patr class I histocompatibility antigen, A-2 alpha chain-like [K06751]
119253126: patr class I histocompatibility antigen, A-108 alpha chain-like isoform X1 [K06751]
119253172: patr class I histocompatibility antigen, A-108 alpha chain-like [K06751]
119253179: class I histocompatibility antigen, Gogo-OKO alpha chain-like [K06751]
119253184: class I histocompatibility antigen, Gogo-OKO alpha chain-like [K06751]
119253185: patr class I histocompatibility antigen, A-2 alpha chain-like [K06751]
119253190: patr class I histocompatibility antigen, A-108 alpha chain-like [K06751]
119253192: patr class I histocompatibility antigen, A-126 alpha chain-like [K06751]
119253199: class I histocompatibility antigen, Gogo-B*0103 alpha chain-like [K06751]
119253215: patr class I histocompatibility antigen, A-108 alpha chain-like [K06751]
119253216: patr class I histocompatibility antigen, A-108 alpha chain-like [K06751]
119253231: patr class I histocompatibility antigen, A-126 alpha chain-like [K06751]
119253263: class I histocompatibility antigen, Gogo-B*0103 alpha chain-like [K06751]
119253903: class I histocompatibility antigen, Gogo-OKO alpha chain-like isoform X1 [K06751]
119253926: HLA class I histocompatibility antigen, alpha chain G-like [K06751]
119258418: patr class I histocompatibility antigen, A-2 alpha chain-like isoform X2 [K06751]
119258434: class I histocompatibility antigen, Gogo-OKO alpha chain-like isoform X2 [K06751]
119258435: class I histocompatibility antigen, Gogo-OKO alpha chain-like [K06751]
119251395: LOW QUALITY PROTEIN: HLA class II histocompatibility antigen, DP alpha 1 chain-like [K06752]
119252077: boLa class II histocompatibility antigen, DQB*0101 beta chain-like [K06752]
119252079: LOW QUALITY PROTEIN: HLA class II histocompatibility antigen, DO beta chain-like [K06752]
119252300: H-2 class II histocompatibility antigen, E-S beta chain-like [K06752]
119252301: DLA class II histocompatibility antigen, DR-1 beta chain-like [K06752]
119252303: SLA class II histocompatibility antigen, DQ haplotype D alpha chain-like [K06752]
119252305: LOW QUALITY PROTEIN: HLA class II histocompatibility antigen, DQ beta 2 chain-like [K06752]
119252306: boLa class II histocompatibility antigen, DQB*0101 beta chain-like [K06752]
119252307: HLA class II histocompatibility antigen, DQ alpha 2 chain-like [K06752]
119252309: boLa class II histocompatibility antigen, DQB*0101 beta chain-like [K06752]
119252310: SLA class II histocompatibility antigen, DQ haplotype D alpha chain-like [K06752]
119252317: SLA class II histocompatibility antigen, DQ haplotype D alpha chain-like [K06752]
119252318: HLA class II histocompatibility antigen, DQ beta 1 chain-like isoform X1 [K06752]
119252320: HLA class II histocompatibility antigen, DO beta chain [K06752]
119252323: HLA class II histocompatibility antigen, DM alpha chain [K06752]
119252326: LOW QUALITY PROTEIN: HLA class II histocompatibility antigen, DO alpha chain [K06752]
119253063: DLA class II histocompatibility antigen, DR-1 beta chain-like [K06752]
119253072: LOW QUALITY PROTEIN: RLA class II histocompatibility antigen, DP alpha-1 chain-like [K06752]
119253280: mamu class II histocompatibility antigen, DR alpha chain [K06752]
119253282: HLA class II histocompatibility antigen, DM beta chain [K06752]
CXADR (119257265): coxsackievirus and adenovirus receptor [K06788]
119233556: perforin-1-like [K07818]
119233901: perforin-1-like [K07818]
119233902: perforin-1-like [K07818]
PRF1 (119234298): perforin-1 [K07818]
119234362: perforin-1-like [K07818]
RAC2 (119248240): ras-related C3 botulinum toxin substrate 2 [K07860]
RAC3 (119230847): ras-related C3 botulinum toxin substrate 3 [K07861]
119235620: cytochrome c [K08738]
119243508: cytochrome c [K08738]
119255974: cytochrome c [K08738]
ABL2 (119241234): tyrosine-protein kinase ABL2 isoform X1 [K08887; EC 2.7.10.2]
DMD (119245718): LOW QUALITY PROTEIN: dystrophin [K10366]
119238019: uncharacterized protein LOC119238019 [K10784]
SGCD (119236872): delta-sarcoglycan [K12563]
SGCG (119258767): gamma-sarcoglycan [K12564]
SGCA (119231555): alpha-sarcoglycan [K12565]
SGCB (119260826): beta-sarcoglycan [K12566]
CAV3 (119252414): caveolin 3 [K12959]
NOS1 (119244938): nitric oxide synthase, brain isoform X1 [K13240; EC 1.14.13.39]
119238070: myosin-7 [K17751]
MYH6 (119238932): myosin-6 [K17751]
SSPN (119247623): sarcospan [K22194]
SNTA1 (119234074): alpha-syntrophin [K24063]
SNTB1 (119238463): beta-syntrophin [K24064]
SNTB2 (119248998): beta-syntrophin [K24064]
DTNA (119243110): dystrobrevin alpha [K26998]
SGCE (119242327): epsilon-sarcoglycan [K27061]
SGCZ (119257763): zeta-sarcoglycan [K27062]

This pathway is Viral myocarditis - Talpa occidentalis (Iberian mole).
KEGG pathway tod05416
Class: Human Diseases > Cardiovascular disease

Myocarditis is a cardiac disease associated with inflammation and injury of the myocardium. It results from various etiologies, both noninfectious and infectious, but coxsackievirus B3 (CVB3) is still considered the dominant etiological agent. Myocarditis may be caused by direct cytopathic effects of virus, a pathologic immune response to persistent virus, or autoimmunity triggered by the viral infection. The virus enters the myocyte through internalization of the coxsackie-adenoviral receptor (CAR) and its coreceptor, decay-accelerating factor (DAF). Viral proteases cleave various proteins in the host cell. One example is viral protease 2A, which cleaves eukaryote initiation factor 4G (eIF4G) and the dystrophin protein, resulting in a complete shutdown of cap-dependent RNA translation and cytoskeletal destruction in infected cardiomyocytes, respectively. CVB3 also cleaves the member of the Bcl-2 family Bid, leading to apoptosis. CVB3 infection also induces the cleavage of cyclin D protein through a proteasome-dependent pathway, leading to the host cell-growth arrest. Viral infection and necrosis of myocytes may lead to the release of intracellular antigens, resulting in activation of self-reactive T cells. CVB infection is a significant cause of dilated cardiomyopathy (DCM) as well as myocarditis. Epidemiologically, myocarditis underlies a significant portion of patients with DCM.
